L-tryptophan biosynthesis in Batrachochytrium dendrobatidis JAM81

Class: Amino-acid biosynthesis. Proteins placed by automatic annotation (unreviewed entries).

Sub-pathway: L-tryptophan from chorismate
Step 4 of 5: indole-3-glycerol-phosphate synthase (EC 4.1.1.48); phosphoribosylanthranilate isomerase (EC 5.3.1.24); anthranilate synthase (EC 4.1.3.27). Genes: BATDEDRAFT_88876 (F4P2T6)
  1-(2-carboxyphenylamino)-1-deoxy-D-ribulose 5-phosphate + H(+) = (1S,2R)-1-C-(indol-3-yl)glycerol 3-phosphate + CO2 + H2O [RHEA:23476]
  N-(5-phospho-beta-D-ribosyl)anthranilate = 1-(2-carboxyphenylamino)-1-deoxy-D-ribulose 5-phosphate [RHEA:21540]
  chorismate + L-glutamine = anthranilate + pyruvate + L-glutamate + H(+) [RHEA:21732]
Step 5 of 5: tryptophan synthase (EC 4.2.1.20). Genes: BATDEDRAFT_35440 (F4P646)
  (1S,2R)-1-C-(indol-3-yl)glycerol 3-phosphate + L-serine = D-glyceraldehyde 3-phosphate + L-tryptophan + H2O [RHEA:10532]

Not placed at a step:
Other members. Genes: BATDEDRAFT_88500 (F4P2T5)
